Organism: Acinetobacter guerrae. Proteins placed by automatic annotation (unreviewed entries).

Member: 6-carboxytetrahydropterin synthase (EC 4.1.2.50). Genes: D7V21_02575 (A0A3A8F0E0)
  7,8-dihydroneopterin 3'-triphosphate + H2O = 6-carboxy-5,6,7,8-tetrahydropterin + triphosphate + acetaldehyde + 2 H(+) [RHEA:27966]
Member: 7-carboxy-7-deazaguanine synthase (EC 4.3.99.3). Genes: queE (D7V21_02140, A0A3A8F061)
  6-carboxy-5,6,7,8-tetrahydropterin + H(+) = 7-carboxy-7-carbaguanine + NH4(+) [RHEA:27974]
Member: 7-cyano-7-deazaguanine synthase (EC 6.3.4.20). Genes: queC (D7V21_02135, A0A3A8F4Q0)
  7-carboxy-7-carbaguanine + NH4(+) + 2 ATP = 7-cyano-7-carbaguanine + 2 AMP + 2 diphosphate + 2 H(+) [RHEA:27982]

Pathway: 7-cyano-7-deazaguanine biosynthesis (purine metabolism) in Acinetobacter guerrae.
